Glycerophospholipid metabolism - Fusobacterium necrophorum subsp. funduliforme
KEGG pathway fnf00564
Organism: Fusobacterium necrophorum subsp. funduliforme (Prokaryotes > Bacteria > Fusobacteriota > Fusobacterium)
Genes are placed on KEGG's reference pathway by orthology. The organism may not use every step.
Class: Metabolism > Lipid metabolism

[Phosphatidylethanolamine (PE) biosynthesis, PA => PS => PE (module M00093, complete in this genome)]
(1) Phosphatidate => CDP-diacylglycerol. CTP + Phosphatidate <=> Diphosphate + CDP-diacylglycerol (R01799, EC 2.7.7.41). Catalysed by phosphatidate cytidylyltransferase: BSQ88_03795, BSQ88_09615.
(2) CDP-diacylglycerol => Phosphatidylserine. CDP-diacylglycerol + L-Serine <=> CMP + Phosphatidylserine (R01800, EC 2.7.8.8). Catalysed by CDP-diacylglycerol---serine O-phosphatidyltransferase: pssA (BSQ88_05880).
(3) Phosphatidylserine => Phosphatidylethanolamine. Phosphatidylserine <=> Phosphatidylethanolamine + CO2 (R02055, EC 4.1.1.65). Catalysed by phosphatidylserine decarboxylase: BSQ88_01960.

[Further reactions]
  1,2-Diacyl-sn-glycerol => Phosphatidate. ATP + 1,2-Diacyl-sn-glycerol <=> ADP + Phosphatidate (R02240, EC 2.7.1.107). Catalysed by diacylglycerol kinase (ATP): BSQ88_06110; diacylglycerol kinase (ATP): BSQ88_01705.
  sn-Glycero-3-phosphocholine => sn-Glycerol 3-phosphate + Choline. sn-Glycero-3-phosphocholine + H2O <=> Choline + sn-Glycerol 3-phosphate (R01030, EC 3.1.4.46). Catalysed by glycerophosphoryl diester phosphodiesterase: BSQ88_08570.
  sn-Glycerol 3-phosphate <=> Glycerone phosphate. sn-Glycerol 3-phosphate + NAD+ <=> Glycerone phosphate + NADH + H+ (R00842, EC 1.1.1.94). Catalysed by glycerol-3-phosphate dehydrogenase (NAD(P)+): BSQ88_05935.
  sn-Glycerol 3-phosphate <=> Glycerone phosphate. sn-Glycerol 3-phosphate + NADP+ <=> Glycerone phosphate + NADPH + H+ (R00844, EC 1.1.1.94). Catalysed by glycerol-3-phosphate dehydrogenase (NAD(P)+): BSQ88_05935.
  sn-Glycerol 3-phosphate <=> Glycerone phosphate. sn-Glycerol 3-phosphate + FAD <=> Glycerone phosphate + FADH2 (R00848, EC 1.1.5.3). Catalysed by glycerol-3-phosphate dehydrogenase: BSQ88_03940.
  sn-Glycerol 3-phosphate => 1-Acyl-sn-glycerol 3-phosphate. Acyl phosphate + sn-Glycerol 3-phosphate <=> 1-Acyl-sn-glycerol 3-phosphate + Orthophosphate (R12241, EC 2.3.1.275). Catalysed by acyl phosphate:glycerol-3-phosphate acyltransferase: plsY (BSQ88_05940).
  sn-Glycero-3-phosphoethanolamine => Ethanolamine + sn-Glycerol 3-phosphate. sn-Glycero-3-phosphoethanolamine + H2O <=> Ethanolamine + sn-Glycerol 3-phosphate (R01470, EC 3.1.4.46). Catalysed by glycerophosphoryl diester phosphodiesterase: BSQ88_08570.
  2-Acyl-sn-glycero-3-phosphoethanolamine => Phosphatidylethanolamine. Acyl-[acyl-carrier protein] + 2-Acyl-sn-glycero-3-phosphoethanolamine <=> Acyl-carrier protein + Phosphatidylethanolamine (R04864, EC 2.3.1.40). Catalysed by acyl-[acyl-carrier-protein]-phospholipid O-acyltransferase / long-chain-fatty-acid--[acyl-carrier-protein] ligase: BSQ88_09645.
  CDP-diacylglycerol => Phosphatidylglycerophosphate. CDP-diacylglycerol + sn-Glycerol 3-phosphate <=> CMP + Phosphatidylglycerophosphate (R01801, EC 2.7.8.5). Catalysed by CDP-diacylglycerol---glycerol-3-phosphate 3-phosphatidyltransferase: pgsA (BSQ88_04445).
  Phosphatidylglycerophosphate => Phosphatidylglycerol. Phosphatidylglycerophosphate + H2O <=> Phosphatidylglycerol + Orthophosphate (R02029, EC 3.1.3.27). Catalysed by phosphatidylglycerophosphatase A: BSQ88_03415.
  Phosphatidylglycerol => Cardiolipin. 2 Phosphatidylglycerol <=> Cardiolipin + Glycerol (R07390, EC 2.7.8.-). Catalysed by cardiolipin synthase A/B: cls (BSQ88_04180).

[Modules complete in this genome]
  Phosphatidylethanolamine (PE) biosynthesis, PA => PS => PE (M00093)
